Organism: Reinekea forsetii Hel1 31 D35, genome GCF_002795845.1 (Gammaproteobacteria); 13 of 15 orthologous groups of one pathway present.

- AccA, Acetyl-CoA carboxylase alpha subunit (COG0825; EC 6.4.1.2): REIFOR_RS04775 (WP_100256483.1, 317 aa)
- AccB, Biotin carboxyl carrier protein (COG0511): REIFOR_RS04915 (WP_100256507.1, 597 aa), REIFOR_RS12655 (WP_100257910.1, 446 aa), REIFOR_RS13390 (WP_100258041.1, 153 aa)
- AccC, Biotin carboxylase (COG0439; EC 6.3.4.14): REIFOR_RS03485 (WP_100256243.1, 397 aa), REIFOR_RS03490 (WP_100256244.1, 419 aa), REIFOR_RS09525 (WP_100257330.1, 424 aa), REIFOR_RS09750 (WP_100257371.1, 386 aa), REIFOR_RS09755 (WP_100257372.1, 403 aa), REIFOR_RS13395 (WP_100258042.1, 448 aa)
- AccD, Acetyl-CoA carboxylase beta subunit (COG0777; EC 6.4.1.2): REIFOR_RS09925 (WP_100257404.1, 287 aa)
- FabD, Malonyl CoA-acyl carrier protein transacylase (COG0331; EC 2.3.1.39): REIFOR_RS08220 (WP_100257100.1, 308 aa)
- FabG, 3-oxoacyl-[acyl-carrier-protein] reductase (COG1028; EC 1.1.1.100): REIFOR_RS03770 (WP_100256295.1, 249 aa), REIFOR_RS05775 (WP_100256653.1, 258 aa), REIFOR_RS07285 (WP_227003792.1, 239 aa), REIFOR_RS07530 (WP_100256971.1, 251 aa), REIFOR_RS08215 (WP_100257099.1, 247 aa), REIFOR_RS09425 (WP_227003654.1, 266 aa), REIFOR_RS09700 (WP_100257361.1, 244 aa), REIFOR_RS11200 (WP_100257643.1, 238 aa), REIFOR_RS13470 (WP_100258057.1, 119 aa), REIFOR_RS14465 (WP_145980306.1, 232 aa), REIFOR_RS15550 (WP_100258434.1, 298 aa)
- FabA, 3-hydroxymyristoyl/3-hydroxydecanoyl-[acyl carrier protein] dehydratase (COG0764; EC 4.2.1.59): REIFOR_RS04750 (WP_100258699.1, 146 aa), REIFOR_RS05910 (WP_100256675.1, 172 aa)
- FabB, 3-oxoacyl-[acyl-carrier-protein] synthase (COG0304; EC 2.3.1.41): REIFOR_RS05905 (WP_100256674.1, 406 aa), REIFOR_RS08205 (WP_100257097.1, 412 aa), REIFOR_RS08740 (WP_100257193.1, 613 aa)
- PaaJ, Acetyl-CoA acetyltransferase (COG0183; EC 2.3.1.9): REIFOR_RS07535 (WP_100256972.1, 390 aa), REIFOR_RS07790 (WP_100257018.1, 391 aa)
- FadB, 3-hydroxyacyl-CoA dehydrogenase (COG1250; EC 1.1.1.35): REIFOR_RS07785 (WP_100257017.1, 715 aa), REIFOR_RS15515 (WP_100258427.1, 283 aa)
- CaiD, Enoyl-CoA hydratase/carnithine racemase (COG1024; EC 4.2.1.17;EC 4.2.1.149): REIFOR_RS07525 (WP_100256970.1, 347 aa), REIFOR_RS07785 (WP_100257017.1, 715 aa), REIFOR_RS12855 (WP_100257945.1, 247 aa)
- CaiA, Acyl-CoA dehydrogenase (COG1960; EC 1.3.99.-): REIFOR_RS04420 (WP_100256417.1, 593 aa), REIFOR_RS04425 (WP_100256418.1, 588 aa), REIFOR_RS12510 (WP_100257881.1, 391 aa)
- AcpP, Acyl carrier protein (COG0236): REIFOR_RS08210 (WP_100257098.1, 78 aa)
Not found in this genome: FabH (COG0332), FabI (COG0623)

Pathway or system: Fatty acids biosynthesis.
